One subsystem of EMBL GEMs Thermoanaerobacter cellulolyticus NA10, a genome-scale metabolic model of Thermoanaerobacter cellulolyticus NA10: 10 reactions and 8 genes.
The model file names no subsystems; reactions are grouped by the subsystem or pathway that their identifiers have in BiGG, VMH, KEGG or MetaCyc, so a group may be only a fragment of its pathway.

1. Tetrahydrodipicolinate acetyltransferase, EC 2.3.1.-, 2.3.1.89
   Acetyl-CoA + H2O + 2,3,4,5-Tetrahydrodipicolinate -> CoA + N Acetyl L 2 amino 6 oxopimelate  (cytosol)
   Genes: WP_045164641.1

2. Acetyl L L diaminopimelate aminotransferase
   L-Glutamate + N Acetyl L 2 amino 6 oxopimelate -> 2-Oxoglutarate + N6 Acetyl LL 2 6 diaminopimelate  (cytosol)
   Genes: WP_045165136.1

3. N6 acetyl LL 2 6 diaminoheptanedioate amidohydrolase
   H2O + N6 Acetyl LL 2 6 diaminopimelate <-> LL-2,6-Diaminoheptanedioate + Acetate  (cytosol)

4. Dihydroxy acid dehydratase  2 3 dihydroxy 3 methylpentanoate
   (R)-2,3-Dihydroxy-3-methylpentanoate -> H2O + R 2 Oxo 3 methylpentanoate  (cytosol)
   Genes: WP_045166336.1

5. Isoleucine dehydrogenase, EC 1.4.1.20, 1.4.1.9
   H2O + L-Isoleucine + NAD+ <-> H+ + NADH + Ammonium + R 2 Oxo 3 methylpentanoate  (cytosol)

6. Imidazole glycerol 3 phosphate synthase, EC 2.4.2.-, 4.1.3.-, 4.3.2.
   L-Glutamine + 5-[(5-phospho-1-deoxyribulos-1-ylamino)methylideneamino]-1-(5-phosphoribosyl)imidazole-4-carboxamide -> 5-Amino-1-(5-Phospho-D-ribosyl)imidazole-4-carboxamide + D-erythro-1-(Imidazol-4-yl)glycerol 3-phosphate + L-Glutamate + 2 H+  (cytosol)
   Genes: WP_045164832.1

7. Histidinol phosphate transaminase, EC 2.6.1.9
   L-Glutamate + 3-(Imidazol-4-yl)-2-oxopropyl phosphate -> 2-Oxoglutarate + H+ + L-Histidinol phosphate  (cytosol)
   Genes: WP_045165701.1

8. Ornithine carbamoyltransferase, EC 2.1.3.3
   Carbamoyl phosphate + L Ornithine <-> L-Citrulline + H+ + Phosphate  (cytosol)
   Genes: WP_045164969.1

9. Phosphoribosyl AMP cyclohydrolase, EC 3.5.4.19
   H+ + H2O + 1-(5-Phosphoribosyl)-AMP -> 1-(5-Phosphoribosyl)-5-[(5-phosphoribosylamino)methylideneamino]imidazole-4-carboxamide  (cytosol)
   Genes: WP_045164831.1

10. 2 keto 4 methylthiobutyrate transamination
   L-Aspartate + 2-keto-4-methylthiobutyrate -> L-Methionine + Oxaloacetate  (cytosol)
   Genes: WP_045166283.1

Subsystem: Amino acids and related molecules